A KEGG organism pathway
Organism: Proteus sp. CD3 (Prokaryotes > Bacteria > Enterobacteria > Proteus)
Derived from the reference map by orthology, which does not show that the pathway is active here.

## Reactions
* Succinate semialdehyde => Succinate. Succinate semialdehyde + NAD+ + H2O <=> Succinate + NADH + H+ (R00713, EC 1.2.1.16). Catalysed by succinate-semialdehyde dehydrogenase / glutarate-semialdehyde dehydrogenase: gabD (BTA34_00035), gabD (BTA34_18180).
* Succinate semialdehyde => Succinate. Succinate semialdehyde + NADP+ + H2O <=> Succinate + NADPH + H+ (R00714, EC 1.2.1.16, 1.2.1.79). Catalysed by succinate-semialdehyde dehydrogenase / glutarate-semialdehyde dehydrogenase: gabD.
* L-Glutamate <=> Ammonia + 2-Oxoglutarate. L-Glutamate + NADP+ + H2O <=> 2-Oxoglutarate + Ammonia + NADPH + H+ (R00248, EC 1.4.1.13, 1.4.1.4). Catalysed by glutamate dehydrogenase (NADP+): BTA34_16375; glutamate synthase (NADPH) large chain: BTA34_01420; glutamate synthase (NADPH) small chain: BTA34_01415.
* L-Glutamine + 2-Oxoglutarate => L-Glutamate. 2 L-Glutamate + NADP+ <=> L-Glutamine + 2-Oxoglutarate + NADPH + H+ (R00114, EC 1.4.1.13). Catalysed by glutamate synthase (NADPH) large chain: BTA34_01420; glutamate synthase (NADPH) small chain: BTA34_01415.
* L-Glutamate => L-Glutamine. ATP + L-Glutamate + Ammonia <=> ADP + Orthophosphate + L-Glutamine (R00253, EC 6.3.1.2). Catalysed by glutamine synthetase: BTA34_15690.
* L-Glutamine => Ammonia + L-Glutamate. L-Glutamine + H2O <=> L-Glutamate + Ammonia (R00256, EC 3.5.1.2, 6.3.5.5). Catalysed by glutaminase: BTA34_03165; carbamoyl-phosphate synthase large subunit: BTA34_01785; carbamoyl-phosphate synthase small subunit: BTA34_01780.
* L-Glutamine => Carbamoyl phosphate. 2 ATP + L-Glutamine + HCO3- + H2O <=> 2 ADP + Orthophosphate + L-Glutamate + Carbamoyl phosphate (R00575, EC 6.3.5.5). Catalysed by carbamoyl-phosphate synthase large subunit: BTA34_01785; carbamoyl-phosphate synthase small subunit: BTA34_01780.
* L-Glutamine => D-Glucosamine 6-phosphate. L-Glutamine + D-Fructose 6-phosphate <=> L-Glutamate + D-Glucosamine 6-phosphate (R00768, EC 2.6.1.16). Catalysed by glutamine---fructose-6-phosphate transaminase (isomerizing): BTA34_16645.
* L-Glutamine => 5-Phosphoribosylamine. 5-Phosphoribosylamine + Diphosphate + L-Glutamate <=> L-Glutamine + 5-Phospho-alpha-D-ribose 1-diphosphate + H2O (R01072, EC 2.4.2.14). Catalysed by amidophosphoribosyltransferase: BTA34_10575.
* (S)-1-Pyrroline-5-carboxylate <=> L-Glutamate. (S)-1-Pyrroline-5-carboxylate + NAD+ + 2 H2O <=> L-Glutamate + NADH + H+ (R00707, EC 1.2.1.88). Catalysed by RHH-type transcriptional regulator, proline utilization regulon repressor / proline dehydrogenase / delta 1-pyrroline-5-carboxylate dehydrogenase: putA (BTA34_09675).
* (S)-1-Pyrroline-5-carboxylate <=> L-Glutamate. (S)-1-Pyrroline-5-carboxylate + NADP+ + 2 H2O <=> L-Glutamate + NADPH + H+ (R00708, EC 1.2.1.88). Catalysed by RHH-type transcriptional regulator, proline utilization regulon repressor / proline dehydrogenase / delta 1-pyrroline-5-carboxylate dehydrogenase: putA.
* L-Alanine <=> Pyruvate. L-Alanine + 2-Oxoglutarate <=> Pyruvate + L-Glutamate (R00258, EC 2.6.1.2). Catalysed by alanine-synthesizing transaminase: BTA34_10480.
* L-Aspartate <=> Oxaloacetate. L-Aspartate + 2-Oxoglutarate <=> Oxaloacetate + L-Glutamate (R00355, EC 2.6.1.1). Catalysed by aspartate aminotransferase: BTA34_04910.
* L-Aspartate => L-Asparagine. ATP + L-Aspartate + Ammonia <=> AMP + Diphosphate + L-Asparagine (R00483, EC 6.3.1.1). Catalysed by aspartate--ammonia ligase: BTA34_16570.
* L-Asparagine => L-Aspartate. L-Asparagine + H2O <=> L-Aspartate + Ammonia (R00485, EC 3.5.1.1). Catalysed by L-asparaginase: BTA34_04790, BTA34_08990; L-asparaginase / beta-aspartyl-peptidase: BTA34_07930.
* L-Aspartate => Fumarate. L-Aspartate <=> Fumarate + Ammonia (R00490, EC 4.3.1.1). Catalysed by aspartate ammonia-lyase: BTA34_14350.
* L-Aspartate => N6-(1,2-Dicarboxyethyl)-AMP. GTP + IMP + L-Aspartate <=> GDP + Orthophosphate + N6-(1,2-Dicarboxyethyl)-AMP (R01135, EC 6.3.4.4). Catalysed by adenylosuccinate synthase: BTA34_18100.
* N6-(1,2-Dicarboxyethyl)-AMP => Fumarate. N6-(1,2-Dicarboxyethyl)-AMP <=> Fumarate + AMP (R01083, EC 4.3.2.2). Catalysed by adenylosuccinate lyase: BTA34_05580.
* L-Aspartate => N-Carbamoyl-L-aspartate. Carbamoyl phosphate + L-Aspartate <=> Orthophosphate + N-Carbamoyl-L-aspartate (R01397, EC 2.1.3.2). Catalysed by aspartate carbamoyltransferase catalytic subunit: BTA34_00355; aspartate carbamoyltransferase regulatory subunit: BTA34_00350.
* L-Aspartate => N-(L-Arginino)succinate. ATP + L-Citrulline + L-Aspartate <=> AMP + Diphosphate + N-(L-Arginino)succinate (R01954, EC 6.3.4.5). Catalysed by argininosuccinate synthase: BTA34_17365.
* N-(L-Arginino)succinate => Fumarate. N-(L-Arginino)succinate <=> Fumarate + L-Arginine (R01086, EC 4.3.2.1). Catalysed by argininosuccinate lyase: BTA34_17370.

## Compounds on the reference map, across all species
Ammonia; Pyruvate; L-Glutamate; 2-Oxoglutarate; Oxaloacetate; L-Alanine; Succinate; L-Aspartate; L-Glutamine; Fumarate; L-Asparagine; Citrate; Carbamoyl phosphate; Succinate semialdehyde; 4-Aminobutanoate; D-Glucosamine 6-phosphate; D-Aspartate; N-Carbamoyl-L-aspartate; 2-Oxoglutaramate; N-Acetyl-L-aspartate; 2-Oxosuccinamate; 5-Phosphoribosylamine; N-(L-Arginino)succinate; N6-(1,2-Dicarboxyethyl)-AMP; (S)-1-Pyrroline-5-carboxylate; N-Acetylaspartylglutamate; beta-Citryl-L-glutamate; N-Acetylaspartylglutamylglutamate

Name of this pathway: Alanine, aspartate and glutamate metabolism - Proteus sp. CD3
KEGG pathway prot00250
Class: Metabolism > Amino acid metabolism

## Related pathways
* Glycolysis / Gluconeogenesis; Citrate cycle (TCA cycle); Arginine biosynthesis; Purine metabolism; Pyrimidine metabolism; Glycine, serine and threonine metabolism; Monobactam biosynthesis; Lysine biosynthesis; Arginine and proline metabolism; Histidine metabolism; beta-Alanine metabolism; Cyanoamino acid metabolism; D-Amino acid metabolism; Glutathione metabolism; Amino sugar and nucleotide sugar metabolism; Pyruvate metabolism; Glyoxylate and dicarboxylate metabolism; Butanoate metabolism; C5-Branched dibasic acid metabolism; Nicotinate and nicotinamide metabolism; Pantothenate and CoA biosynthesis; Porphyrin metabolism; Nitrogen metabolism
